Organism: Thermogemmatispora tikiterensis. Proteins placed by automatic annotation (unreviewed entries).

Sub-pathway: heme O from protoheme
Step 1 of 1: heme o synthase (EC 2.5.1.141). Genes: ctaB (A4R35_14695, A0A328VG19)
  heme b + (2E,6E)-farnesyl diphosphate + H2O = Fe(II)-heme o + diphosphate [RHEA:28070]

Pathway: heme O biosynthesis (porphyrin-containing compound metabolism) in Thermogemmatispora tikiterensis.
